Glycolysis in Cryptobacterium curtum DSM 15641

Genome GCF_000023845.1 (Actinomycetota); 8 of 18 orthologous groups present.

- Pgi, Glucose-6-phosphate isomerase (COG0166; EC 5.3.1.9): CCUR_RS00570 (WP_012802539.1, 568 aa)
  alpha-D-glucose 6-phosphate = beta-D-fructose 6-phosphate
- RbsK, 6-phosphofructokinase, ribokinase family (COG0524; EC 2.7.1.11): CCUR_RS02185 (WP_012802851.1, 305 aa)
  beta-D-fructose 6-phosphate + ATP = beta-D-fructose 1,6-bisphosphate + ADP + H(+)
- FbaB, Fructose bisphosphate aldolase, class IA (COG1830; EC 4.1.2.13): CCUR_RS01755 (WP_012802768.1, 313 aa)
  beta-D-fructose 1,6-bisphosphate = D-glyceraldehyde 3-phosphate + dihydroxyacetone phosphate
- TpiA, Triosephosphate isomerase (COG0149; EC 5.3.1.1): CCUR_RS03545 (WP_012803113.1, 256 aa)
  D-glyceraldehyde 3-phosphate = dihydroxyacetone phosphate
- GapA, Glyceraldehyde-3-phosphate dehydrogenase (COG0057; EC 1.2.1.12): CCUR_RS03535 (WP_012803111.1, 334 aa)
  D-glyceraldehyde 3-phosphate + phosphate + NAD(+) = (2R)-3-phospho-glyceroyl phosphate + NADH + H(+)
- Pgk, 3-phosphoglycerate kinase (COG0126; EC 2.7.2.3): CCUR_RS03540 (WP_012803112.1, 398 aa)
  (2R)-3-phosphoglycerate + ATP = (2R)-3-phospho-glyceroyl phosphate + ADP
- GpmI, Phosphoglycerate mutase, BPG-independent (COG0696; EC 5.4.2.12): CCUR_RS03550 (WP_012803114.1, 518 aa)
  (2R)-2-phosphoglycerate = (2R)-3-phosphoglycerate
- Eno, Enolase (COG0148; EC 4.2.1.11): CCUR_RS05185 (WP_012803424.1, 429 aa)
  (2R)-2-phosphoglycerate = phosphoenolpyruvate + H2O
Not found in this genome: Glk (COG0837), Hxk (COG5026), OxdD (COG2140), PfkA (COG0205), Pfk2 (COG4809), Fba (COG0191), Fba1 (COG3588), GpmA (COG0588), ApgM (COG3635), PykF (COG0469)
